Betaine biosynthesis via choline pathway in Shewanella polaris

Class: Amine and polyamine biosynthesis. Proteins placed by automatic annotation (unreviewed entries).

Sub-pathway: betaine aldehyde from choline (cytochrome c reductase route)
Step 1 of 1: choline dehydrogenase (EC 1.1.99.1). Genes: betA (FH971_10235, A0A4Y5YKY8)
  choline + A = betaine aldehyde + AH2 [RHEA:17433]

Not placed at a step:
Other members. Genes: betI (FH971_10225, A0A4Y5YEX5)
